A KEGG organism pathway
Organism: Methylobacterium terrae (Prokaryotes > Bacteria > Alphaproteobacteria > Methylobacterium)
Genes are placed on KEGG's reference pathway by orthology. The organism may not use every step.

## Reactions
- Trinitrotoluene => 4-Hydroxylamino-2,6-dinitrotoluene. Trinitrotoluene + 2 NADPH + 2 H+ <=> 4-Hydroxylamino-2,6-dinitrotoluene + 2 NADP+ + H2O (R08014, EC 1.-.-.-). Catalysed by N-ethylmaleimide reductase: DK419_16160.
- Trinitrotoluene => 4-Hydroxylamino-2,6-dinitrotoluene. Trinitrotoluene + 2 NADH + 2 H+ <=> 4-Hydroxylamino-2,6-dinitrotoluene + 2 NAD+ + H2O (R08017, EC 1.-.-.-). Catalysed by N-ethylmaleimide reductase: DK419_16160.
- Trinitrotoluene => 2-Hydroxylamino-4,6-dinitrotoluene. Trinitrotoluene + 2 NADH + 2 H+ <=> 2-Hydroxylamino-4,6-dinitrotoluene + 2 NAD+ + H2O (R08042, EC 1.-.-.-). Catalysed by N-ethylmaleimide reductase: DK419_16160.

This pathway is Nitrotoluene degradation - Methylobacterium terrae.
KEGG pathway mtea00633
Class: Metabolism > Xenobiotics biodegradation and metabolism
